Pathway: Sulfur relay system - Limnochorda pilosa
KEGG pathway lpil04122
Organism: Limnochorda pilosa (Prokaryotes > Bacteria > other Bacillota > Limnochorda)
The steps and any description are KEGG's general ones. This genome's genes are matched to them by orthology.
Class: Genetic Information Processing > Folding, sorting and degradation

Ubiquitin and ubiquitin-like proteins (Ubls) are signalling messengers that control many cellular functions, such as cell proliferation, apoptosis, and DNA repair. It is suggested that Ub-protein modification evolved from prokaryotic sulfurtransfer systems. Molybdenum cofactor (Moco) and thiamin are sulfur-containing cofactors whose biosynthesis includes a key sulfur transfer step that uses unique sulfur carrier proteins, MoaD and ThiS. Ubiquitin, MoaD, and ThiS are all structurally related proteins whose C-termini are activated through adenylation by homologous E1-like enzymes. s2T biosynthesis may share similar chemistry with Moco and thiamin synthesis. In Saccharomyces cerevisiae, Urm1 and Uba4 function as part of a ubl protein conjugation system, though they have sequence homology to bacterial sulfur-transfer enzymes and the ability to function in sulfur transfer.

Interactions and regulation (reference wiring, genes placed by orthology):
- Key: -> activation, -| inhibition, => induced expression, =| repressed expression, --- binding, -+- dissociation, ..> indirect effect, -/- lost interaction, ... state change.
- LIP_2622 [iscS]/LIP_1716 [iscS] -> LIP_2712 [TST]/LIP_0630 [TST]
- LIP_2622 [iscS]/LIP_1716 [iscS] -> LIP_0371 [tusA]/LIP_3415 [tusA]
- LIP_1829 [moaD]/LIP_0239 [moaD] --- LIP_0056 [moeZR]
- LIP_1829 [moaD]/LIP_0239 [moaD] -> LIP_1147 [MOCS2B]
- LIP_2622 [iscS]/LIP_1716 [iscS] -> LIP_0056 [moeZR]
- LIP_1147 [MOCS2B] --- LIP_0179 [MOCS2A]
- LIP_2622 [iscS]/LIP_1716 [iscS] -> LIP_1717 [thiI]

Genes:
- LIP_2622: cysteine desulfurase [K04487; EC 2.8.1.7]
- LIP_1716: cysteine desulfurase [K04487; EC 2.8.1.7]
- LIP_2712: thiosulfate sulfurtransferase [K01011; EC 2.8.1.1, 2.8.1.2]
- LIP_0630: 3-mercaptopyruvate sulfurtransferase [K01011; EC 2.8.1.1, 2.8.1.2]
- LIP_0371: preprotein translocase subunit TatB [K04085; EC 2.8.1.-]
- LIP_3415: hypothetical protein [K04085; EC 2.8.1.-]
- LIP_2621: tRNA (5-methylaminomethyl-2-thiouridylate)-methyltransferase [K00566; EC 2.8.1.13]
- LIP_0179: molybdopterin converting factor [K21232]
- LIP_1147: molybdenum cofactor biosynthesis protein MoaE [K03635; EC 2.8.1.12]
- LIP_1146: molybdenum cofactor biosynthesis protein MoeA [K03639; EC 4.1.99.22]
- LIP_1829: chemotaxis protein CheV [K03636]
- LIP_0239: molybdenum cofactor biosynthesis protein MoaD [K03636]
- LIP_0056: molybdenum cofactor biosynthesis protein MoeB [K21147; EC 2.7.7.80, 2.7.7.-, 2.8.1.11, 2.8.1.-]
- LIP_2830: molybdenum cofactor biosynthesis protein MoaC [K03637; EC 4.6.1.17]
- LIP_1717: thiamine biosynthesis protein ThiI [K03151; EC 2.8.1.4]
- LIP_0057: peptidase [K21140; EC 3.13.1.6]
